L-lysine biosynthesis via DAP pathway in Formivibrio citricus

Class: Amino-acid biosynthesis. Proteins placed by automatic annotation (unreviewed entries).

Sub-pathway: (S)-tetrahydrodipicolinate from L-aspartate
Step 1 of 4: aspartate kinase (EC 2.7.2.4). Genes: SAMN05660284_02283 (A0A1I5BYL5)
  L-aspartate + ATP = 4-phospho-L-aspartate + ADP [RHEA:23776]
Step 2 of 4: aspartate-semialdehyde dehydrogenase (EC 1.2.1.11). Genes: asd (SAMN05660284_01068, A0A1I4XSA5)
  L-aspartate 4-semialdehyde + phosphate + NADP(+) = 4-phospho-L-aspartate + NADPH + H(+) [RHEA:24284]
Step 3 of 4: 4-hydroxy-tetrahydrodipicolinate synthase (EC 4.3.3.7). Genes: dapA (SAMN05660284_00531, A0A1I4WBL5)
  L-aspartate 4-semialdehyde + pyruvate = (2S,4S)-4-hydroxy-2,3,4,5-tetrahydrodipicolinate + H2O + H(+) [RHEA:34171]
Step 4 of 4: 4-hydroxy-tetrahydrodipicolinate reductase (EC 1.17.1.8). Genes: dapB (SAMN05660284_00595, A0A1I4WHA1)
  (S)-2,3,4,5-tetrahydrodipicolinate + NAD(+) + H2O = (2S,4S)-4-hydroxy-2,3,4,5-tetrahydrodipicolinate + NADH + H(+) [RHEA:35323]
  (S)-2,3,4,5-tetrahydrodipicolinate + NADP(+) + H2O = (2S,4S)-4-hydroxy-2,3,4,5-tetrahydrodipicolinate + NADPH + H(+) [RHEA:35331]

Sub-pathway: LL-2,6-diaminopimelate from (S)-tetrahydrodipicolinate (succinylase route)
Step 1 of 3: 2,3,4,5-tetrahydropyridine-2,6-dicarboxylate N-succinyltransferase (EC 2.3.1.117). Genes: dapD (SAMN05660284_00986, A0A1I4XE27)
  (S)-2,3,4,5-tetrahydrodipicolinate + succinyl-CoA + H2O = (S)-2-succinylamino-6-oxoheptanedioate + CoA [RHEA:17325]
Step 3 of 3: succinyl-diaminopimelate desuccinylase (EC 3.5.1.18). Genes: dapE (SAMN05660284_00862, A0A1I4X6I6)
  N-succinyl-(2S,6S)-2,6-diaminopimelate + H2O = (2S,6S)-2,6-diaminopimelate + succinate [RHEA:22608]

Sub-pathway: DL-2,6-diaminopimelate from LL-2,6-diaminopimelate
Step 1 of 1: diaminopimelate epimerase (EC 5.1.1.7). Genes: dapF (SAMN05660284_00377, A0A1I4VT98)
  (2S,6S)-2,6-diaminopimelate = meso-2,6-diaminopimelate [RHEA:15393]

Sub-pathway: L-lysine from DL-2,6-diaminopimelate
Step 1 of 1: diaminopimelate decarboxylase (EC 4.1.1.20). Genes: lysA (SAMN05660284_00070, A0A1I4V0Q0)
  meso-2,6-diaminopimelate + H(+) = L-lysine + CO2 [RHEA:15101]
